Organism: Stenotrophomonas acidaminiphila. Proteins placed by automatic annotation (unreviewed entries).

Sub-pathway: phosphatidylethanolamine from CDP-diacylglycerol
Step 2 of 2: phosphatidylserine decarboxylase (EC 4.1.1.65). Genes: psd (AOT14_14810, A0A0S1AYK9)
  a 1,2-diacyl-sn-glycero-3-phospho-L-serine + H(+) = a 1,2-diacyl-sn-glycero-3-phosphoethanolamine + CO2 [RHEA:20828]

Pathway: phosphatidylethanolamine biosynthesis (phospholipid metabolism) in Stenotrophomonas acidaminiphila.
